A KEGG organism pathway
Organism: Gluconacetobacter diazotrophicus PA1 5 (Brazil) (Prokaryotes > Bacteria > Alphaproteobacteria > Gluconacetobacter)
Projected from a reference pathway through KEGG orthologs, so not all of it need apply to this organism.

Reaction sequence 1:
(1) Acetyl-[acyl-carrier protein] + Malonyl-[acyl-carrier protein] => Acetoacetyl-[acp]. Acetyl-[acyl-carrier protein] + Malonyl-[acyl-carrier protein] <=> Acetoacetyl-[acp] + CO2 + Acyl-carrier protein (R04355, EC 2.3.1.179). Catalysed by 3-oxoacyl-[acyl-carrier-protein] synthase II: GDI1110, fabF (GDI2941).
(2) Acetoacetyl-[acp] <=> (3R)-3-Hydroxybutanoyl-[acyl-carrier protein]. (3R)-3-Hydroxybutanoyl-[acyl-carrier protein] + NADP+ <=> Acetoacetyl-[acp] + NADPH + H+ (R04533, EC 1.1.1.100). Catalysed by 3-oxoacyl-[acyl-carrier protein] reductase: GDI0231, GDI0899, GDI1733, GDI2672, GDI2730, fabG (GDI2943), fabG (GDI3003).
(3) (3R)-3-Hydroxybutanoyl-[acyl-carrier protein] <=> But-2-enoyl-[acyl-carrier protein]. (3R)-3-Hydroxybutanoyl-[acyl-carrier protein] <=> But-2-enoyl-[acyl-carrier protein] + H2O (R04428, EC 4.2.1.59). Catalysed by 3-hydroxyacyl-[acyl-carrier-protein] dehydratase: fabZ (GDI2142), fabZ (GDI3006).
(4) But-2-enoyl-[acyl-carrier protein] <=> Butyryl-[acp]. Butyryl-[acp] + NAD+ <=> But-2-enoyl-[acyl-carrier protein] + NADH + H+ (R04429, EC 1.3.1.9). Catalysed by enoyl-[acyl-carrier protein] reductase I: fabI (GDI3231); enoyl-[acyl-carrier protein] reductase II: GDI1910. Alternatively: Butyryl-[acp] + NADP+ <=> But-2-enoyl-[acyl-carrier protein] + NADPH + H+ (R04430, EC 1.3.1.10). Catalysed by enoyl-[acyl-carrier protein] reductase I: fabI.
(5) Butyryl-[acp] + Malonyl-[acyl-carrier protein] => 3-Oxohexanoyl-[acp]. Butyryl-[acp] + Malonyl-[acyl-carrier protein] <=> 3-Oxohexanoyl-[acp] + CO2 + Acyl-carrier protein (R04952, EC 2.3.1.179). Catalysed by 3-oxoacyl-[acyl-carrier-protein] synthase II: GDI1110, fabF.
(6) 3-Oxohexanoyl-[acp] <=> (3R)-3-Hydroxyhexanoyl-[acyl-carrier protein]. (3R)-3-Hydroxyhexanoyl-[acyl-carrier protein] + NADP+ <=> 3-Oxohexanoyl-[acp] + NADPH + H+ (R04953, EC 1.1.1.100). Catalysed by 3-oxoacyl-[acyl-carrier protein] reductase: GDI0231, GDI0899, GDI1733, GDI2672, GDI2730, fabG.
(7) (3R)-3-Hydroxyhexanoyl-[acyl-carrier protein] <=> trans-Hex-2-enoyl-[acp]. (3R)-3-Hydroxyhexanoyl-[acyl-carrier protein] <=> trans-Hex-2-enoyl-[acp] + H2O (R04954, EC 4.2.1.59). Catalysed by 3-hydroxyacyl-[acyl-carrier-protein] dehydratase: fabZ.
(8) trans-Hex-2-enoyl-[acp] <=> Hexanoyl-[acp]. Hexanoyl-[acp] + NAD+ <=> trans-Hex-2-enoyl-[acp] + NADH + H+ (R04955, EC 1.3.1.9). Catalysed by enoyl-[acyl-carrier protein] reductase I: fabI; enoyl-[acyl-carrier protein] reductase II: GDI1910. Alternatively: Hexanoyl-[acp] + NADP+ <=> trans-Hex-2-enoyl-[acp] + NADPH + H+ (R04956, EC 1.3.1.10). Catalysed by enoyl-[acyl-carrier protein] reductase I: fabI.
(9) Hexanoyl-[acp] + Malonyl-[acyl-carrier protein] => 3-Oxooctanoyl-[acp]. Hexanoyl-[acp] + Malonyl-[acyl-carrier protein] <=> 3-Oxooctanoyl-[acp] + CO2 + Acyl-carrier protein (R04957, EC 2.3.1.179). Catalysed by 3-oxoacyl-[acyl-carrier-protein] synthase II: GDI1110, fabF.
(10) 3-Oxooctanoyl-[acp] <=> (3R)-3-Hydroxyoctanoyl-[acyl-carrier protein]. (3R)-3-Hydroxyoctanoyl-[acyl-carrier protein] + NADP+ <=> 3-Oxooctanoyl-[acp] + NADPH + H+ (R04536, EC 1.1.1.100). Catalysed by 3-oxoacyl-[acyl-carrier protein] reductase: GDI0231, GDI0899, GDI1733, GDI2672, GDI2730, fabG.
(11) (3R)-3-Hydroxyoctanoyl-[acyl-carrier protein] <=> trans-Oct-2-enoyl-[acp]. (3R)-3-Hydroxyoctanoyl-[acyl-carrier protein] <=> trans-Oct-2-enoyl-[acp] + H2O (R04537, EC 4.2.1.59). Catalysed by 3-hydroxyacyl-[acyl-carrier-protein] dehydratase: fabZ.
(12) trans-Oct-2-enoyl-[acp] <=> Octanoyl-[acp]. Octanoyl-[acp] + NAD+ <=> trans-Oct-2-enoyl-[acp] + NADH + H+ (R04958, EC 1.3.1.9). Catalysed by enoyl-[acyl-carrier protein] reductase I: fabI; enoyl-[acyl-carrier protein] reductase II: GDI1910. Alternatively: Octanoyl-[acp] + NADP+ <=> trans-Oct-2-enoyl-[acp] + NADPH + H+ (R04959, EC 1.3.1.10). Catalysed by enoyl-[acyl-carrier protein] reductase I: fabI.
(13) Octanoyl-[acp] + Malonyl-[acyl-carrier protein] => 3-Oxodecanoyl-[acp]. Octanoyl-[acp] + Malonyl-[acyl-carrier protein] <=> 3-Oxodecanoyl-[acp] + CO2 + Acyl-carrier protein (R04960, EC 2.3.1.179). Catalysed by 3-oxoacyl-[acyl-carrier-protein] synthase II: GDI1110, fabF.
(14) 3-Oxodecanoyl-[acp] <=> (3R)-3-Hydroxydecanoyl-[acyl-carrier protein]. (3R)-3-Hydroxydecanoyl-[acyl-carrier protein] + NADP+ <=> 3-Oxodecanoyl-[acp] + NADPH (R04534, EC 1.1.1.100). Catalysed by 3-oxoacyl-[acyl-carrier protein] reductase: GDI0231, GDI0899, GDI1733, GDI2672, GDI2730, fabG.
(15) (3R)-3-Hydroxydecanoyl-[acyl-carrier protein] <=> trans-Dec-2-enoyl-[acp]. (3R)-3-Hydroxydecanoyl-[acyl-carrier protein] <=> trans-Dec-2-enoyl-[acp] + H2O (R04535, EC 4.2.1.59). Catalysed by 3-hydroxyacyl-[acyl-carrier-protein] dehydratase: fabZ.
(16) trans-Dec-2-enoyl-[acp] <=> Decanoyl-[acp]. Decanoyl-[acp] + NAD+ <=> trans-Dec-2-enoyl-[acp] + NADH + H+ (R04961, EC 1.3.1.9). Catalysed by enoyl-[acyl-carrier protein] reductase I: fabI; enoyl-[acyl-carrier protein] reductase II: GDI1910. Alternatively: Decanoyl-[acp] + NADP+ <=> trans-Dec-2-enoyl-[acp] + NADPH + H+ (R04962, EC 1.3.1.10). Catalysed by enoyl-[acyl-carrier protein] reductase I: fabI.
(17) Decanoyl-[acp] + Malonyl-[acyl-carrier protein] => 3-Oxododecanoyl-[acp]. Decanoyl-[acp] + Malonyl-[acyl-carrier protein] <=> 3-Oxododecanoyl-[acp] + CO2 + Acyl-carrier protein (R04963, EC 2.3.1.179). Catalysed by 3-oxoacyl-[acyl-carrier-protein] synthase II: GDI1110, fabF.
(18) 3-Oxododecanoyl-[acp] <=> (3R)-3-Hydroxydodecanoyl-[acyl-carrier protein]. (3R)-3-Hydroxydodecanoyl-[acyl-carrier protein] + NADP+ <=> 3-Oxododecanoyl-[acp] + NADPH + H+ (R04964, EC 1.1.1.100). Catalysed by 3-oxoacyl-[acyl-carrier protein] reductase: GDI0231, GDI0899, GDI1733, GDI2672, GDI2730, fabG.
(19) (3R)-3-Hydroxydodecanoyl-[acyl-carrier protein] <=> trans-Dodec-2-enoyl-[acp]. (3R)-3-Hydroxydodecanoyl-[acyl-carrier protein] <=> trans-Dodec-2-enoyl-[acp] + H2O (R04965, EC 4.2.1.59). Catalysed by 3-hydroxyacyl-[acyl-carrier-protein] dehydratase: fabZ.
(20) trans-Dodec-2-enoyl-[acp] <=> Dodecanoyl-[acyl-carrier protein]. Dodecanoyl-[acyl-carrier protein] + NAD+ <=> trans-Dodec-2-enoyl-[acp] + NADH + H+ (R04724, EC 1.3.1.9). Catalysed by enoyl-[acyl-carrier protein] reductase I: fabI; enoyl-[acyl-carrier protein] reductase II: GDI1910. Alternatively: Dodecanoyl-[acyl-carrier protein] + NADP+ <=> trans-Dodec-2-enoyl-[acp] + NADPH + H+ (R04725, EC 1.3.1.10). Catalysed by enoyl-[acyl-carrier protein] reductase I: fabI.
(21) Dodecanoyl-[acyl-carrier protein] + Malonyl-[acyl-carrier protein] => 3-Oxotetradecanoyl-[acp]. Dodecanoyl-[acyl-carrier protein] + Malonyl-[acyl-carrier protein] <=> 3-Oxotetradecanoyl-[acp] + CO2 + Acyl-carrier protein (R04726, EC 2.3.1.179). Catalysed by 3-oxoacyl-[acyl-carrier-protein] synthase II: GDI1110, fabF.
(22) 3-Oxotetradecanoyl-[acp] <=> (3R)-3-Hydroxytetradecanoyl-[acyl-carrier protein]. (3R)-3-Hydroxytetradecanoyl-[acyl-carrier protein] + NADP+ <=> 3-Oxotetradecanoyl-[acp] + NADPH + H+ (R04566, EC 1.1.1.100). Catalysed by 3-oxoacyl-[acyl-carrier protein] reductase: GDI0231, GDI0899, GDI1733, GDI2672, GDI2730, fabG.
(23) (3R)-3-Hydroxytetradecanoyl-[acyl-carrier protein] <=> trans-Tetradec-2-enoyl-[acp]. (3R)-3-Hydroxytetradecanoyl-[acyl-carrier protein] <=> trans-Tetradec-2-enoyl-[acp] + H2O (R04568, EC 4.2.1.59). Catalysed by 3-hydroxyacyl-[acyl-carrier-protein] dehydratase: fabZ.
(24) trans-Tetradec-2-enoyl-[acp] <=> Tetradecanoyl-[acp]. Tetradecanoyl-[acp] + NAD+ <=> trans-Tetradec-2-enoyl-[acp] + NADH + H+ (R04966, EC 1.3.1.9). Catalysed by enoyl-[acyl-carrier protein] reductase I: fabI; enoyl-[acyl-carrier protein] reductase II: GDI1910. Alternatively: Tetradecanoyl-[acp] + NADP+ <=> trans-Tetradec-2-enoyl-[acp] + NADPH + H+ (R04967, EC 1.3.1.10). Catalysed by enoyl-[acyl-carrier protein] reductase I: fabI.
(25) Tetradecanoyl-[acp] + Malonyl-[acyl-carrier protein] => 3-Oxohexadecanoyl-[acp]. Tetradecanoyl-[acp] + Malonyl-[acyl-carrier protein] <=> 3-Oxohexadecanoyl-[acp] + CO2 + Acyl-carrier protein (R04968, EC 2.3.1.179). Catalysed by 3-oxoacyl-[acyl-carrier-protein] synthase II: GDI1110, fabF.
(26) 3-Oxohexadecanoyl-[acp] <=> (3R)-3-Hydroxypalmitoyl-[acyl-carrier protein]. (3R)-3-Hydroxypalmitoyl-[acyl-carrier protein] + NADP+ <=> 3-Oxohexadecanoyl-[acp] + NADPH + H+ (R04543, EC 1.1.1.100). Catalysed by 3-oxoacyl-[acyl-carrier protein] reductase: GDI0231, GDI0899, GDI1733, GDI2672, GDI2730, fabG.
(27) (3R)-3-Hydroxypalmitoyl-[acyl-carrier protein] <=> trans-Hexadec-2-enoyl-[acp]. (3R)-3-Hydroxypalmitoyl-[acyl-carrier protein] <=> trans-Hexadec-2-enoyl-[acp] + H2O (R04544, EC 4.2.1.59). Catalysed by 3-hydroxyacyl-[acyl-carrier-protein] dehydratase: fabZ.
(28) trans-Hexadec-2-enoyl-[acp] <=> Hexadecanoyl-[acp]. Hexadecanoyl-[acp] + NAD+ <=> trans-Hexadec-2-enoyl-[acp] + NADH + H+ (R04969, EC 1.3.1.9). Catalysed by enoyl-[acyl-carrier protein] reductase I: fabI; enoyl-[acyl-carrier protein] reductase II: GDI1910. Alternatively: Hexadecanoyl-[acp] + NADP+ <=> trans-Hexadec-2-enoyl-[acp] + NADPH + H+ (R04970, EC 1.3.1.10). Catalysed by enoyl-[acyl-carrier protein] reductase I: fabI.

Reaction sequence 2 (genes listed for only part of it):
(1) Acetyl-CoA <=> Malonyl-CoA. ATP + Acetyl-CoA + HCO3- <=> ADP + Orthophosphate + Malonyl-CoA (R00742, EC 6.4.1.2). Catalysed by acetyl-CoA carboxylase, biotin carboxylase subunit: accC (GDI0201), accC (GDI1347); acetyl-CoA carboxylase carboxyl transferase subunit alpha: accA (GDI2181); acetyl-CoA carboxylase carboxyl transferase subunit beta: accD (GDI1253); acetyl-CoA carboxylase biotin carboxyl carrier protein: GDI0200, accB (GDI0202), accB (GDI1348).
(2) Malonyl-CoA => Malonyl-[acyl-carrier protein]. Malonyl-CoA + Acyl-carrier protein <=> CoA + Malonyl-[acyl-carrier protein] (R01626, EC 2.3.1.39). Catalysed by [acyl-carrier-protein] S-malonyltransferase: fabD (GDI2944).
(3) From the substrate of step 1: Acetyl-CoA => Acetyl-[acyl-carrier protein]. Reaction R01624. No gene is listed for this step.
(4) Acetyl-[acyl-carrier protein] + Malonyl-[acyl-carrier protein] => Acetoacetyl-[acp]. Reaction R04355 (GDI1110, fabF), as in step 1 of reaction sequence 1.
Alternative to steps 3-4: Acetyl-CoA + Malonyl-[acyl-carrier protein] => Acetoacetyl-[acp]. Acetyl-CoA + Malonyl-[acyl-carrier protein] <=> Acetoacetyl-[acp] + CoA + CO2 (R10707, EC 2.3.1.180). Catalysed by 3-oxoacyl-[acyl-carrier-protein] synthase III: fabH (GDI3075).

Further reactions:
Hexadecanoic acid => Palmitoyl-CoA. ATP + Hexadecanoic acid + CoA <=> AMP + Palmitoyl-CoA + Diphosphate (R01280, EC 6.2.1.3). Catalysed by long-chain-fatty-acid---CoA ligase: menE (GDI3007).
Acyl-[acyl-carrier protein] + Malonyl-[acyl-carrier protein] => 3-Oxoacyl-[acyl-carrier protein]. Acyl-[acyl-carrier protein] + Malonyl-[acyl-carrier protein] <=> 3-Oxoacyl-[acyl-carrier protein] + CO2 + Acyl-carrier protein (R02768, EC 2.3.1.179). Catalysed by 3-oxoacyl-[acyl-carrier-protein] synthase II: GDI1110, fabF.
3-Oxoacyl-[acyl-carrier protein] <=> (3R)-3-Hydroxyacyl-[acyl-carrier protein]. (3R)-3-Hydroxyacyl-[acyl-carrier protein] + NADP+ <=> 3-Oxoacyl-[acyl-carrier protein] + NADPH + H+ (R02767, EC 1.1.1.100). Catalysed by 3-oxoacyl-[acyl-carrier protein] reductase: GDI0231, GDI0899, GDI1733, GDI2672, GDI2730, fabG.
(3R)-3-Hydroxyacyl-[acyl-carrier protein] <=> trans-2,3-Dehydroacyl-[acyl-carrier protein]. (3R)-3-Hydroxyacyl-[acyl-carrier protein] <=> trans-2,3-Dehydroacyl-[acyl-carrier protein] + H2O (R10208, EC 4.2.1.59). Catalysed by 3-hydroxyacyl-[acyl-carrier-protein] dehydratase: fabZ.
trans-2,3-Dehydroacyl-[acyl-carrier protein] <=> Acyl-[acyl-carrier protein]. Acyl-[acyl-carrier protein] + NAD+ <=> trans-2,3-Dehydroacyl-[acyl-carrier protein] + NADH + H+ (R01403, EC 1.3.1.9). Catalysed by enoyl-[acyl-carrier protein] reductase I: fabI; enoyl-[acyl-carrier protein] reductase II: GDI1910.
trans-2,3-Dehydroacyl-[acyl-carrier protein] <=> Acyl-[acyl-carrier protein]. Acyl-[acyl-carrier protein] + NADP+ <=> trans-2,3-Dehydroacyl-[acyl-carrier protein] + NADPH + H+ (R01404, EC 1.3.1.10). Catalysed by enoyl-[acyl-carrier protein] reductase I: fabI.
Hexadecanoyl-[acp] + Malonyl-[acyl-carrier protein] => 3-Oxostearoyl-[acp]. Hexadecanoyl-[acp] + Malonyl-[acyl-carrier protein] <=> 3-Oxostearoyl-[acp] + Acyl-carrier protein + CO2 (R07762, EC 2.3.1.179). Catalysed by 3-oxoacyl-[acyl-carrier-protein] synthase II: GDI1110, fabF.
3-Oxostearoyl-[acp] <=> (3R)-3-Hydroxyoctadecanoyl-[acyl-carrier protein]. 3-Oxostearoyl-[acp] + NADPH + H+ <=> (3R)-3-Hydroxyoctadecanoyl-[acyl-carrier protein] + NADP+ (R07763, EC 1.1.1.100). Catalysed by 3-oxoacyl-[acyl-carrier protein] reductase: GDI0231, GDI0899, GDI1733, GDI2672, GDI2730, fabG.
(3R)-3-Hydroxyoctadecanoyl-[acyl-carrier protein] <=> (2E)-Octadecenoyl-[acp]. (3R)-3-Hydroxyoctadecanoyl-[acyl-carrier protein] <=> (2E)-Octadecenoyl-[acp] + H2O (R07764, EC 2.3.1.-, 4.2.1.-). Catalysed by 3-hydroxyacyl-[acyl-carrier-protein] dehydratase: fabZ.
(2E)-Octadecenoyl-[acp] <=> Octadecanoyl-[acyl-carrier protein]. (2E)-Octadecenoyl-[acp] + NADH + H+ <=> Octadecanoyl-[acyl-carrier protein] + NAD+ (R07765, EC 1.3.1.9). Catalysed by enoyl-[acyl-carrier protein] reductase I: fabI; enoyl-[acyl-carrier protein] reductase II: GDI1910.
Long-chain fatty acid => Long-chain acyl-CoA. ATP + Long-chain fatty acid + CoA <=> AMP + Diphosphate + Long-chain acyl-CoA (R00390, EC 6.2.1.3). Catalysed by long-chain-fatty-acid---CoA ligase: menE.

Other genes on the map:
GDI2927: putative acyl carrier protein [K02078]
acpP (GDI2942): Acyl carrier protein [K02078]

This pathway is Fatty acid biosynthesis - Gluconacetobacter diazotrophicus PA1 5 (Brazil).
KEGG pathway gdi00061
Class: Metabolism > Lipid metabolism

Modules complete in this genome:
beta-Oxidation, acyl-CoA synthesis (M00086)
Fatty acid biosynthesis, initiation (M00082)
Fatty acid biosynthesis, elongation (M00083)
